Organism: Kozakia baliensis DSM 14400, genome GCF_001787335.1 (Alphaproteobacteria); 2 of 12 orthologous groups of one pathway present.

- CpaC, Flp/Tad pilus assembly secretin CpaC/RcpA (COG4964): A0U89_RS05340 (WP_083278331.1, 482 aa)
- TadD, Flp/Tad pilus assembly pilotin TadD, contains TPR repeats (COG5010): A0U89_RS03640 (WP_158513544.1, 554 aa), A0U89_RS04525 (WP_070402260.1, 492 aa), A0U89_RS05345 (WP_070402379.1, 290 aa)
Not found in this genome: CpaA (COG4960), CpaB (COG3745), CpaE (COG4963), CpaF (COG4962), Flp (COG3847), RcpB (COG6008), TadB (COG4965), TadC (COG2064), TadE (COG4961), TadF (COG6007)

Pathway or system: Flp/Tad pili.
